# Photosynthesis > photophosphorylation > photosystem II > repair and reassembly cycle > protease (FtsH2/8)

Organism: Manihot esculenta
Source: MapMan bin assignment (MapMan store resource 540)

Genes assigned to this bin (2):
- LOC110610088 (ATP-dependent zinc metalloprotease FTSH 6, chloroplastic)
- LOC110609875 (ATP-dependent zinc metalloprotease FTSH 2, chloroplastic)

Identifier: 1.1.1.4.2
Parent bin: Photosynthesis > photophosphorylation > photosystem II > repair and reassembly cycle
